A KEGG organism pathway
Organism: Methanoculleus receptaculi (Prokaryotes > Archaea > Methanobacteriota > Methanoculleus)
The steps and any description are KEGG's general ones. This genome's genes are matched to them by orthology.

Reactions:
* L-Selenocysteine => L-Alanine + Hydrogen selenide. L-Selenocysteine + Reduced acceptor <=> Hydrogen selenide + L-Alanine + Acceptor (R03599, EC 4.4.1.16). Catalysed by cysteine desulfurase / selenocysteine lyase: R6Y96_06480.
* Selenohomocysteine => L-Selenomethionine. Selenohomocysteine + 5-Methyltetrahydropteroyltri-L-glutamate <=> L-Selenomethionine + Tetrahydropteroyltri-L-glutamate (R09365, EC 2.1.1.14). Catalysed by 5-methyltetrahydropteroyltriglutamate--homocysteine methyltransferase: R6Y96_10060.
* L-Selenomethionine => Selenomethionyl-tRNA(Met). ATP + L-Selenomethionine + tRNA(Met) <=> AMP + Diphosphate + Selenomethionyl-tRNA(Met) (R04773, EC 6.1.1.10). Catalysed by methionyl-tRNA synthetase: metG (R6Y96_00430).
* Selenite => Hydrogen selenide. Hydrogen selenide + 3 NADP+ + 3 H2O <=> Selenite + 3 NADPH + 5 H+ (R03596, EC 1.8.1.9). Catalysed by thioredoxin reductase (NADPH): R6Y96_00905.
* Methylselenic acid => Methaneselenol. 2 NADPH + 2 H+ + Methylselenic acid <=> 2 NADP+ + 2 H2O + Methaneselenol (R09372, EC 1.8.1.9). Catalysed by thioredoxin reductase (NADPH): R6Y96_00905.

The pathway described above: Selenocompound metabolism - Methanoculleus receptaculi
KEGG pathway mrc00450
Class: Metabolism > Metabolism of other amino acids
